Pyridoxal 5'-phosphate salvage in Dyella jiangningensis

Class: Cofactor metabolism. Proteins placed by automatic annotation (unreviewed entries).

Sub-pathway: pyridoxal 5'-phosphate from pyridoxine 5'-phosphate
Step 1 of 1: pyridoxal 5'-phosphate synthase (EC 1.4.3.5). Genes: pdxH (CA260_16275, A0A328P2S6)
  pyridoxine 5'-phosphate + O2 = pyridoxal 5'-phosphate + H2O2 [RHEA:15149]
  pyridoxamine 5'-phosphate + O2 + H2O = pyridoxal 5'-phosphate + H2O2 + NH4(+) [RHEA:15817]
